UMP biosynthesis via de novo pathway in Bartonella rattimassiliensis 15908

Class: Pyrimidine metabolism. Proteins placed by automatic annotation (unreviewed entries).

Sub-pathway: (S)-dihydroorotate from bicarbonate
Step 1 of 3: carbamoyl-phosphate synthase (glutamine-hydrolyzing) (EC 6.3.5.5); glutaminase (EC 3.5.1.2). Genes: carA (MCY_01572, J0QCI8)
  hydrogencarbonate + L-glutamine + 2 ATP + H2O = carbamoyl phosphate + L-glutamate + 2 ADP + phosphate + 2 H(+) [RHEA:18633]
  L-glutamine + H2O = L-glutamate + NH4(+) [RHEA:15889]
Step 1 of 3: carbamoyl-phosphate synthase (glutamine-hydrolyzing) (EC 6.3.5.5); carbamoyl-phosphate synthase (ammonia) (EC 6.3.4.16). Genes: carB (MCY_00714, J1JQG0)
  hydrogencarbonate + L-glutamine + 2 ATP + H2O = carbamoyl phosphate + L-glutamate + 2 ADP + phosphate + 2 H(+) [RHEA:18633]
  hydrogencarbonate + NH4(+) + 2 ATP = carbamoyl phosphate + 2 ADP + phosphate + 2 H(+) [RHEA:18029]
Step 2 of 3: aspartate carbamoyltransferase (EC 2.1.3.2). Genes: pyrB (MCY_01626, J1JEB3)
  carbamoyl phosphate + L-aspartate = N-carbamoyl-L-aspartate + phosphate + H(+) [RHEA:20013]

Sub-pathway: orotate from (S)-dihydroorotate (quinone route)
Step 1 of 1: dihydroorotate dehydrogenase (quinone) (EC 1.3.5.2). Genes: pyrD (MCY_00930, J0QK30)
  (S)-dihydroorotate + a quinone = orotate + a quinol [RHEA:30187]

Sub-pathway: UMP from orotate
Step 1 of 2: orotate phosphoribosyltransferase (EC 2.4.2.10). Genes: pyrE (MCY_00738, J0QU40)
  orotidine 5'-phosphate + diphosphate = orotate + 5-phospho-alpha-D-ribose 1-diphosphate [RHEA:10380]
Step 2 of 2: orotidine-5'-phosphate decarboxylase (EC 4.1.1.23). Genes: MCY_01326 (J0QQE2)
  orotidine 5'-phosphate + H(+) = UMP + CO2 [RHEA:11596]
